Clusters of the STRING functional association network
Organism: Streptomyces lincolnensis

Mixed, incl. Carboxypeptidase regulatory-like domain, and Uncharacterised MFS-type transporter YbfB: ANS62627.1, ANS67142.1, ANS67203.1, ANS68445.1, ANS68659.1, ANS69105.1
Mixed, incl. MmyB-like transcription regulator ligand binding, and Sugar transporter, conserved site: ANS65860.1, ANS65861.1, ANS69517.1, ANS69518.1, ANS70717.1, ANS70718.1
Mixed, incl. Phospholipid binding, and FAD binding domain: ANS63120.1, ANS63121.1, ANS63122.1, ANS69728.1, ANS69729.1
Mixed, incl. Dihydrouridine synthase (Dus), and Cation transporting ATPase, C-terminus: ANS65110.1, ANS65111.1, ANS65112.1, ANS65113.1, ANS65114.1, ANS69699.1
Mixed, incl. Bacterial PH domain, and DeoC/FbaB/LacD aldolase: ANS67519.1, ANS67520.1, ANS67521.1, ANS67522.1, ANS69662.1
Ribonucleoprotein complex, and Elongation factor: ANS63886.1, efp, rpsD, ANS64933.1, ANS66510.1, rpsL, rpsG, fusA, rpsJ, rplC, rplD, rplW, rplB, rpsS, rplV, rpsC, rplP, rpmC, rpsQ, rplN, rplX, rplE, rpsZ, ANS67278.1, rplF, rplR, rpsE, rpmD, rplO, infA, ANS67290.1, rpsK, rplM, gltX
Mixed, incl. 3-hydroxyisobutyrate dehydrogenase-related, and HxlR-like helix-turn-helix: ANS68067.1, ANS68068.1, ANS68070.1, ANS70484.1, ANS70485.1
Mixed, incl. Coenzyme F420 binding, and Aldo/keto reductase family: ANS63985.1, ANS63986.1, ANS63987.1, ANS63989.1, ANS63990.1
Mixed, incl. FR47-like, and Methyltransferase HemK-like: ANS63006.1, ANS63007.1, ANS63008.1, ANS63009.1, ANS63010.1, ANS63011.1, ANS63012.1, ANS66365.1, ANS66366.1, ANS66367.1
Mixed, incl. FR47-like, and Probable membrane protein MT1774/Rv1733c-like: ANS63008.1, ANS63009.1, ANS63010.1, ANS63011.1, ANS63012.1
Mixed, incl. Multi antimicrobial extrusion protein, and Major facilitator, sugar transporter-like: ANS62340.1, ANS62341.1, ANS62463.1, lmbIH, ANS62466.1, ANS63159.1, ANS66468.1, ANS67237.1, ANS69073.1, ANS70101.1, ANS70103.1
Mixed, incl. Multi antimicrobial extrusion protein, and 16S rRNA (adenine(1518)-N(6)/adenine(1519)-N(6))-dimethyltransferase activity: ANS62463.1, lmbIH, ANS62466.1, ANS63159.1, ANS66468.1, ANS69073.1
Mixed, incl. Cysteine-rich domain, and Sulfotransferase family: ANS63115.1, ANS63116.1, ANS63117.1, ANS63118.1, ANS63119.1
Mixed, incl. Response to tellurium ion, and Senescence marker protein-30 (SMP-30): ANS63064.1, ANS63066.1, ANS63069.1, ANS63168.1, ANS63279.1, ANS63533.1, ANS64395.1, ANS64488.1, ANS64489.1, ANS64490.1, ANS64491.1, ANS64492.1, ANS64577.1, ANS64932.1, ANS64934.1, ANS64935.1, ANS64936.1, ANS64937.1, ANS64938.1, ANS64939.1, ANS65003.1, ANS65232.1, ANS66099.1, ANS66278.1, ANS66282.1, ANS66283.1, ANS66284.1, ANS66604.1, ANS67804.1, ANS68017.1, ANS68018.1, ANS68019.1, ANS68020.1, ANS68021.1, ANS68022.1, ANS68023.1, ANS68024.1, ANS68025.1, ANS68026.1, ANS68030.1, ANS68031.1, ANS68441.1, ANS69986.1, ANS70269.1
Mixed, incl. Response to tellurium ion, and Mitochondrial biogenesis AIM24: ANS63168.1, ANS63279.1, ANS64488.1, ANS64489.1, ANS64490.1, ANS64491.1, ANS64492.1, ANS64577.1, ANS64932.1, ANS64934.1, ANS64935.1, ANS64936.1, ANS64937.1, ANS64938.1, ANS64939.1, ANS65232.1, ANS66099.1, ANS66604.1, ANS67804.1, ANS68017.1, ANS68018.1, ANS68019.1, ANS68020.1, ANS68021.1, ANS68022.1, ANS68023.1, ANS68024.1, ANS68025.1, ANS68026.1, ANS68030.1, ANS68031.1, ANS68441.1, ANS69986.1, ANS70269.1
TerD domain, and Protein of unknown function DUF475: ANS63168.1, ANS63279.1, ANS64488.1, ANS64489.1, ANS64490.1, ANS64491.1, ANS64492.1, ANS64577.1, ANS64932.1, ANS64934.1, ANS64935.1, ANS64936.1, ANS64937.1, ANS64938.1, ANS64939.1, ANS65232.1, ANS66099.1, ANS66604.1, ANS67804.1, ANS68441.1, ANS69986.1, ANS70269.1
TerD domain, and TerB-like: ANS63168.1, ANS64491.1, ANS64492.1, ANS64577.1, ANS64932.1, ANS64934.1, ANS64935.1, ANS64936.1, ANS64937.1, ANS64938.1, ANS64939.1, ANS65232.1, ANS66604.1, ANS67804.1, ANS68441.1, ANS69986.1, ANS70269.1
TerD domain, and TerB-like: ANS63168.1, ANS64491.1, ANS64492.1, ANS64577.1, ANS64932.1, ANS64934.1, ANS64935.1, ANS65232.1, ANS66604.1, ANS67804.1, ANS68441.1, ANS69986.1
TerD domain, and Citrate lyase beta subunit-like: ANS64491.1, ANS64492.1, ANS64932.1, ANS64934.1, ANS64935.1, ANS69986.1
Response to tellurium ion: ANS63168.1, ANS64577.1, ANS65232.1, ANS66604.1, ANS67804.1, ANS68441.1
Mixed, incl. Mitochondrial biogenesis AIM24, and Domain of unknown function (DUF3817): ANS68017.1, ANS68018.1, ANS68019.1, ANS68020.1, ANS68021.1, ANS68022.1, ANS68023.1, ANS68024.1, ANS68025.1, ANS68026.1, ANS68030.1, ANS68031.1
Mitochondrial biogenesis AIM24, and Domain of unknown function (DUF3817): ANS68017.1, ANS68018.1, ANS68019.1, ANS68020.1, ANS68030.1, ANS68031.1
Mixed, incl. MTH1187/YkoF-like, and Domain of unknown function (DUF3817): ANS68021.1, ANS68022.1, ANS68023.1, ANS68024.1, ANS68025.1
Mixed, incl. Senescence marker protein-30 (SMP-30), and Arabinose catabolic process: ANS63064.1, ANS63066.1, ANS63069.1, ANS63533.1, ANS64395.1, ANS65003.1, ANS66278.1, ANS66282.1, ANS66283.1, ANS66284.1
Senescence marker protein-30 (SMP-30), and Arabinose catabolic process: ANS63064.1, ANS63066.1, ANS63533.1, ANS64395.1, ANS65003.1
Mixed, incl. Bacterial extracellular solute-binding protein, and ABC-type maltose transporter activity: ANS62419.1, ANS62420.1, ANS62421.1, ANS62591.1, ANS62592.1, ANS62593.1, ANS62594.1, ANS62843.1, ANS62844.1, ANS62845.1, ANS63529.1, ANS63530.1, ANS63531.1, ANS63532.1, ANS63571.1, ANS63572.1, ANS63573.1, ANS63574.1, ANS63774.1, ANS63775.1, ANS63776.1, ANS64170.1, ANS64411.1, ANS64412.1, ANS64413.1, ANS64522.1, ANS64782.1, ANS64783.1, ANS64784.1, ANS65445.1, ANS65446.1, ANS65447.1, ANS65574.1, ANS65575.1, ANS65576.1, ANS65611.1, ANS65612.1, ANS65613.1, ANS66114.1, ANS67850.1, ANS67851.1, ANS67852.1, ANS68047.1, ANS68048.1, ANS68049.1, ANS69303.1, ANS69305.1, ANS69306.1, ANS70304.1, ANS70305.1, ANS70306.1, ANS70346.1, ANS70347.1, ANS70348.1
Pentose phosphate pathway, and Glycolysis: ANS62475.1, ANS63059.1, ANS63190.1, ANS63199.1, ANS63423.1, ANS63876.1, ANS64133.1, ANS64455.1, tal, zwf, ANS64458.1, pgl, pgi, tpiA, pgk, ANS64466.1, ANS64554.1, pfp, ANS65259.1, eno, prs, gpmA, ANS66499.1, ANS66821.1, ANS67658.1, ANS67665.1, ANS67924.1, ANS68038.1, pfkA-2, rbsK-2, ANS69058.1, ANS69139.1, ANS69284.1, pgi-2, zwf-2, tal-2, ANS69289.1, ANS69563.1, eno-2, ANS69884.1, ANS69910.1, ANS70124.1, ANS70174.1, ANS70288.1, ANS70297.1, eno-3
Bacterial extracellular solute-binding protein, and ABC-type maltose transporter activity: ANS62419.1, ANS62420.1, ANS62421.1, ANS62591.1, ANS62592.1, ANS62593.1, ANS62594.1, ANS62843.1, ANS62844.1, ANS62845.1, ANS63774.1, ANS63775.1, ANS63776.1, ANS64170.1, ANS64411.1, ANS64412.1, ANS64413.1, ANS64522.1, ANS64782.1, ANS64783.1, ANS64784.1, ANS65445.1, ANS65446.1, ANS65447.1, ANS65574.1, ANS65575.1, ANS65576.1, ANS65611.1, ANS65612.1, ANS65613.1, ANS66114.1, ANS67850.1, ANS67851.1, ANS67852.1, ANS68047.1, ANS68048.1, ANS68049.1, ANS69303.1, ANS69305.1, ANS69306.1, ANS70304.1, ANS70305.1, ANS70306.1, ANS70346.1, ANS70347.1, ANS70348.1
Bacterial extracellular solute-binding protein, and ABC-type maltose transporter activity: ANS62419.1, ANS62420.1, ANS62421.1, ANS62843.1, ANS62844.1, ANS62845.1, ANS63774.1, ANS63775.1, ANS63776.1, ANS64170.1, ANS64411.1, ANS64412.1, ANS64413.1, ANS64782.1, ANS64783.1, ANS64784.1, ANS65445.1, ANS65446.1, ANS65447.1, ANS65574.1, ANS65575.1, ANS65576.1, ANS66114.1, ANS67850.1, ANS67851.1, ANS67852.1, ANS68047.1, ANS68048.1, ANS68049.1, ANS69303.1, ANS69305.1, ANS69306.1, ANS70304.1, ANS70305.1, ANS70306.1, ANS70346.1, ANS70347.1, ANS70348.1
Bacterial extracellular solute-binding protein, and ABC-type maltose transporter activity: ANS62419.1, ANS62420.1, ANS62421.1, ANS63774.1, ANS63775.1, ANS63776.1, ANS64170.1, ANS64411.1, ANS64412.1, ANS64413.1, ANS64782.1, ANS64783.1, ANS64784.1, ANS65445.1, ANS65446.1, ANS65447.1, ANS65574.1, ANS65575.1, ANS65576.1, ANS66114.1, ANS67850.1, ANS67851.1, ANS67852.1, ANS69303.1, ANS69305.1, ANS69306.1
Mixed, incl. ATP-binding cassette (ABC) transporter complex, substrate-binding subunit-containing, and Bacterial extracellular solute-binding protein: ANS63774.1, ANS63775.1, ANS63776.1, ANS64170.1, ANS64782.1, ANS64783.1, ANS64784.1, ANS65574.1, ANS65575.1, ANS65576.1, ANS66114.1, ANS67850.1, ANS67851.1, ANS67852.1
Mixed, incl. ATP-binding cassette (ABC) transporter complex, substrate-binding subunit-containing, and Solute-binding family 1, conserved site: ANS63774.1, ANS63775.1, ANS63776.1, ANS64170.1, ANS64782.1, ANS64783.1, ANS64784.1, ANS66114.1
Pentose phosphate pathway, and Glycolysis: ANS62475.1, ANS63059.1, ANS63190.1, ANS63199.1, ANS63876.1, ANS64455.1, tal, pgi, tpiA, pgk, ANS64466.1, ANS64554.1, pfp, ANS65259.1, eno, prs, gpmA, ANS66821.1, ANS67658.1, ANS67665.1, ANS67924.1, ANS68038.1, pfkA-2, rbsK-2, ANS69058.1, ANS69139.1, pgi-2, zwf-2, tal-2, ANS69289.1, eno-2, ANS69910.1, ANS70124.1, ANS70174.1, ANS70288.1, ANS70297.1, eno-3
Bacterial extracellular solute-binding protein, and ABC-type maltose transporter activity: ANS65574.1, ANS65575.1, ANS65576.1, ANS67850.1, ANS67851.1, ANS67852.1
Bacterial extracellular solute-binding protein, and ABC-type maltose transporter activity: ANS62419.1, ANS62420.1, ANS62421.1, ANS64411.1, ANS64412.1, ANS64413.1, ANS65445.1, ANS65446.1, ANS65447.1, ANS69303.1, ANS69305.1, ANS69306.1
Sugar transport, and Bacterial extracellular solute-binding protein: ANS62419.1, ANS62420.1, ANS62421.1, ANS64411.1, ANS64412.1, ANS64413.1
Glycolysis, and Transketolase or transaldolase activity: ANS62475.1, ANS63199.1, tal, tpiA, pgk, ANS64466.1, ANS64554.1, pfp, eno, gpmA, ANS66821.1, ANS67658.1, ANS68038.1, pfkA-2, ANS69058.1, ANS69139.1, pgi-2, zwf-2, tal-2, ANS69289.1, eno-2, ANS70124.1, ANS70174.1, ANS70297.1, eno-3
Glycolysis, and Glyceraldehyde-3-phosphate dehydrogenase, type I: tpiA, pgk, ANS64466.1, ANS64554.1, eno, gpmA, ANS66821.1, ANS68038.1, pgi-2, zwf-2, tal-2, ANS69289.1, eno-2, ANS70297.1, eno-3
Bacterial extracellular solute-binding protein, and ABC-type maltose transporter activity: ANS68047.1, ANS68048.1, ANS68049.1, ANS70304.1, ANS70305.1, ANS70306.1
Glucose 6-phosphate metabolic process, and Fructose-bisphosphate aldolase class-II: ANS66821.1, pgi-2, zwf-2, tal-2, ANS69289.1, ANS70297.1
